# Protein biosynthesis > ribosome biogenesis > large ribosomal subunit (LSU) > LSU proteome > component RPL36

Organism: Petunia axillaris
Source: MapMan bin assignment (PLAZA 5.0)

Genes assigned to this bin (4):
Peaxi162Scf00020g00211, Peaxi162Scf00185g00079, Peaxi162Scf00444g00525, Peaxi162Scf00848g00113

Identifier: 17.1.2.1.37
Parent bin: Protein biosynthesis > ribosome biogenesis > large ribosomal subunit (LSU) > LSU proteome
